Organism: Rattus norvegicus (translated from human by orthology)
Modification: phosphorylation
Evidence: text mining, prediction, high-throughput screens or automatic expansion of pathway diagrams; not curated as such by hand; the effect may be indirect

Proteins and sites reported downstream:
1. Eif4b: Ser422 [REACH; PMID 34566982]

Upstream protein: A6JN28